MapMan bin: Secondary metabolism > phenolics > flavonoid biosynthesis > anthocyanidins > dihydroflavonol 4-reductase
Species: Sorghum bicolor
Database: MapMan bin assignment (PLAZA 5.0)
Identifier: 9.2.2.10.1
Parent bin: Secondary metabolism > phenolics > flavonoid biosynthesis > anthocyanidins

Genes assigned to this bin (4):
LOC8058203, LOC8076097, LOC8075972, LOC8058202
